Organism: Nonlabens xylanidelens. Proteins placed by automatic annotation (unreviewed entries).

Member: phosphatidylglycerol--prolipoprotein diacylglyceryl transferase (EC 2.5.1.145). Genes: lgt (LY01_02419, A0A2S6IHG8)
  L-cysteinyl-[prolipoprotein] + a 1,2-diacyl-sn-glycero-3-phospho-(1'-sn-glycerol) = an S-1,2-diacyl-sn-glyceryl-L-cysteinyl-[prolipoprotein] + sn-glycerol 1-phosphate + H(+) [RHEA:56712]

Pathway: lipoprotein biosynthesis (diacylglyceryl transfer) (protein modification) in Nonlabens xylanidelens.
